Organism: Muribaculum gordoncarteri. Proteins placed by automatic annotation (unreviewed entries).

Member: glucuronate isomerase (EC 5.3.1.12). Genes: uxaC (E7746_01565, A0A4P7VLK1)
  D-glucuronate = D-fructuronate [RHEA:13049]
  aldehydo-D-galacturonate = keto-D-tagaturonate [RHEA:27702]
Member: mannonate dehydratase (EC 4.2.1.8). Genes: uxuA (E7746_01570, A0A4P7VBI0)
  D-mannonate = 2-dehydro-3-deoxy-D-gluconate + H2O [RHEA:20097]

Pathway: pentose and glucuronate interconversion (carbohydrate metabolism) in Muribaculum gordoncarteri.
